# secondary metabolism > isoprenoids > mevalonate pathway > geranyl diphosphate synthase;secondary metabolism > isoprenoids > non-mevalonate pathway

Organism: Chlamydomonas reinhardtii
Source: MapMan bin assignment (MapMan 3, JGI v5.5)

secondary metabolism > isoprenoids > mevalonate pathway > geranyl diphosphate synthase;secondary metabolism > isoprenoids > non-mevalonate pathway > geranylgeranyl pyrophosphate synthase (1):
- CHLRE_12g511700v5 (uncharacterized protein)

Parent bin: secondary metabolism > isoprenoids > mevalonate pathway > geranyl diphosphate synthase;secondary metabolism > isoprenoids
Child terms with annotated genes: secondary metabolism > isoprenoids > mevalonate pathway > geranyl diphosphate synthase;secondary metabolism > isoprenoids > non-mevalonate pathway > geranylgeranyl pyrophosphate synthase (1)
